A KEGG organism pathway
Organism: Nocardioides lacus (Prokaryotes > Bacteria > Actinomycetota > Nocardioides)
The steps and any description are KEGG's general ones. This genome's genes are matched to them by orthology.
Only part of this genome's gene assignments is listed here.

Reactions:
D-Xylulose <=> D-Xylulose 5-phosphate. ATP + D-Xylulose <=> ADP + D-Xylulose 5-phosphate (R01639, EC 2.7.1.17). Catalysed by xylulokinase: xylB (P5P86_00935).
D-Glucuronate <=> D-Fructuronate (R01482, EC 5.3.1.12). Catalysed by glucuronate isomerase: uxaC (P5P86_14120).
D-Galacturonate <=> D-Tagaturonate (R01983, EC 5.3.1.12). Catalysed by glucuronate isomerase: uxaC.
L-Xylulose <=> L-Xylulose 1-phosphate. ATP + L-Xylulose <=> ADP + L-Xylulose 1-phosphate (R01902, EC 2.7.1.5). Catalysed by rhamnulokinase: P5P86_18120.
L-Xylulose <=> L-Lyxose (R01906, EC 5.3.1.-). Catalysed by L-rhamnose isomerase / sugar isomerase: rhaI (P5P86_18130).
D-Xylose <=> D-Xylulose (R01432, EC 5.3.1.5). Catalysed by xylose isomerase: xylA (P5P86_00940).
Xylitol => D-Xylose. Xylitol + Oxygen <=> D-Xylose + Hydrogen peroxide (R07152, EC 1.1.3.41). Catalysed by alditol oxidase: P5P86_01565.
Links 2-Dehydro-3-deoxy-L-galactonate and (4S)-4,6-Dihydroxy-2,5-dioxohexanoate. 2-Dehydro-3-deoxy-L-galactonate + NAD+ <=> (4S)-4,6-Dihydroxy-2,5-dioxohexanoate + NADH + H+ (R11035, EC 1.1.1.389). Catalysed by 2-dehydro-3-deoxy-L-galactonate 5-dehydrogenase: P5P86_11310.

Name of this pathway: Pentose and glucuronate interconversions - Nocardioides lacus
KEGG pathway nlb00040
Class: Metabolism > Carbohydrate metabolism
